# Vesicle trafficking > post-Golgi trafficking > vesicle tethering > RAB-GTPase guanyl-nucleotide exchange > RAB-H1 GTPase nucleotide exchange factor (LOT)

Organism: Lactuca sativa
Source: MapMan bin assignment (PLAZA 5.0)

Genes assigned to this bin (1):
- Lsat_1_v5_gn_5_37660

Identifier: 22.3.4.3.1
Parent bin: Vesicle trafficking > post-Golgi trafficking > vesicle tethering > RAB-GTPase guanyl-nucleotide exchange
